L-lysine biosynthesis via DAP pathway in Streptomyces olivochromogenes

Class: Amino-acid biosynthesis. Proteins placed by automatic annotation (unreviewed entries).

Sub-pathway: (S)-tetrahydrodipicolinate from L-aspartate
Step 1 of 4: aspartate kinase (EC 2.7.2.4). Genes: SO3561_04597 (A0A250VG82)
  L-aspartate + ATP = 4-phospho-L-aspartate + ADP [RHEA:23776]
Step 2 of 4: aspartate-semialdehyde dehydrogenase (EC 1.2.1.11). Genes: asd_1 (SO3561_01724, A0A250V7R7), asd_2 (SO3561_04598, A0A250VFU8)
  L-aspartate 4-semialdehyde + phosphate + NADP(+) = 4-phospho-L-aspartate + NADPH + H(+) [RHEA:24284]
Step 3 of 4: 4-hydroxy-tetrahydrodipicolinate synthase (EC 4.3.3.7). Genes: dapA1 (SO3561_01996, A0A250V8J9), dapA2 (SO3561_02953, A0A250VBC1)
  L-aspartate 4-semialdehyde + pyruvate = (2S,4S)-4-hydroxy-2,3,4,5-tetrahydrodipicolinate + H2O + H(+) [RHEA:34171]
Step 4 of 4: 4-hydroxy-tetrahydrodipicolinate reductase (EC 1.17.1.8). Genes: dapB (SO3561_02958, A0A250VBN0)
  (S)-2,3,4,5-tetrahydrodipicolinate + NAD(+) + H2O = (2S,4S)-4-hydroxy-2,3,4,5-tetrahydrodipicolinate + NADH + H(+) [RHEA:35323]
  (S)-2,3,4,5-tetrahydrodipicolinate + NADP(+) + H2O = (2S,4S)-4-hydroxy-2,3,4,5-tetrahydrodipicolinate + NADPH + H(+) [RHEA:35331]

Sub-pathway: LL-2,6-diaminopimelate from (S)-tetrahydrodipicolinate (succinylase route)
Step 1 of 3: 2,3,4,5-tetrahydropyridine-2,6-dicarboxylate N-succinyltransferase (EC 2.3.1.117). Genes: dapD (SO3561_02003, A0A250V8L1)
  (S)-2,3,4,5-tetrahydrodipicolinate + succinyl-CoA + H2O = (S)-2-succinylamino-6-oxoheptanedioate + CoA [RHEA:17325]

Sub-pathway: DL-2,6-diaminopimelate from LL-2,6-diaminopimelate
Step 1 of 1: diaminopimelate epimerase (EC 5.1.1.7). Genes: dapF (SO3561_05152, A0A250VHT5)
  (2S,6S)-2,6-diaminopimelate = meso-2,6-diaminopimelate [RHEA:15393]

Sub-pathway: L-lysine from DL-2,6-diaminopimelate
Step 1 of 1: diaminopimelate decarboxylase (EC 4.1.1.20). Genes: lysA (SO3561_02858, A0A250VBD5), lysA (SO3561_08519, A0A250VS28)
  meso-2,6-diaminopimelate + H(+) = L-lysine + CO2 [RHEA:15101]
